Chorismate biosynthesis in Entomobacter blattae

Class: Metabolic intermediate biosynthesis. Proteins placed by automatic annotation (unreviewed entries).

Sub-pathway: chorismate from D-erythrose 4-phosphate and phosphoenolpyruvate
Step 2 of 7: 3-dehydroquinate synthase (EC 4.2.3.4). Genes: aroB (JGUZn3_23620, A0A7H1NUV2)
  7-phospho-2-dehydro-3-deoxy-D-arabino-heptonate = 3-dehydroquinate + phosphate [RHEA:21968]
Step 3 of 7: 3-dehydroquinate dehydratase (EC 4.2.1.10). Genes: aroQ (JGUZn3_08460, A0A7H1NQL8)
  3-dehydroquinate = 3-dehydroshikimate + H2O [RHEA:21096]
Step 4 of 7: shikimate dehydrogenase (NADP(+)) (EC 1.1.1.25). Genes: aroE (JGUZn3_14450, A0A7H1NSA9)
  shikimate + NADP(+) = 3-dehydroshikimate + NADPH + H(+) [RHEA:17737]
Step 5 of 7: shikimate kinase (EC 2.7.1.71). Genes: aroK (JGUZn3_23610, A0A7H1NUV1)
  shikimate + ATP = 3-phosphoshikimate + ADP + H(+) [RHEA:13121]
Step 6 of 7: 3-phosphoshikimate 1-carboxyvinyltransferase (EC 2.5.1.19). Genes: aroA (JGUZn3_18800, A0A7H1NTI4)
  3-phosphoshikimate + phosphoenolpyruvate = 5-O-(1-carboxyvinyl)-3-phosphoshikimate + phosphate [RHEA:21256]
Step 7 of 7: chorismate synthase (EC 4.2.3.5). Genes: aroC_1 (JGUZn3_08150, A0A7H1NQI8)
  5-O-(1-carboxyvinyl)-3-phosphoshikimate = chorismate + phosphate [RHEA:21020]
